EMBL GEMs Novosphingobium subterraneum DSM 12447: Arginine and proline metabolism
Organism: Novosphingobium subterraneum DSM 12447
32 reactions and 32 genes.
The model file names no subsystems; reactions are grouped by the subsystem or pathway that their identifiers have in BiGG, VMH, KEGG or MetaCyc, so a group may be only a fragment of its pathway.

reaction | equation | compartment | EC | gene rule | PMID
ACODA: Acetylornithine deacetylase | N2-Acetyl-L-ornithine + H2O => Acetate + Ornithine | cytosol | 3.5.1.16 | - | -
OCBT: Ornithine carbamoyltransferase | Carbamoyl phosphate + Ornithine <=> L-Citrulline + H+ + Phosphate | cytosol | 2.1.3.3 | WP_039332473.1 | -
ARGSS: Argininosuccinate synthase | L-Aspartate + ATP + L-Citrulline => AMP + N(omega)-(L-Arginino)succinate + H+ + Diphosphate | cytosol | 6.3.4.5 | WP_039335175.1 | -
ARGSL: Argininosuccinate lyase | N(omega)-(L-Arginino)succinate <=> L-Arginine + Fumarate | cytosol | 4.3.2.1 | WP_039336494.1 | -
AST: Arginine succinyltransferase | L-Arginine + Succinyl-CoA => CoA + H+ + N2-Succinyl-L-arginine | cytosol | 2.3.1.109 | WP_039337708.1 | -
SADH: Succinylarginine dihydrolase | 2 H+ + 2 H2O + N2-Succinyl-L-arginine => CO2 + 2 Ammonium + N2-Succinyl-L-ornithine | cytosol | 3.5.3.23 | WP_039332477.1 or WP_039337709.1 | -
SOTA: Succinylornithine transaminase | 2-Oxoglutarate + N2-Succinyl-L-ornithine => L-Glutamate + N2-Succinyl-L-glutamate 5-semialdehyde | cytosol | 2.6.1.81 | WP_039332477.1 or WP_039337709.1 | -
ACGS: N-acetylglutamate synthase | Acetyl-CoA + L-Glutamate => N-Acetyl-L-glutamate + CoA + H+ | cytosol | 2.3.1.1 | WP_039332246.1 | -
ACGK: Acetylglutamate kinase | N-Acetyl-L-glutamate + ATP => N-Acetyl-L-glutamyl 5-phosphate + ADP | cytosol | 2.7.2.8 | WP_039332987.1 | -
AGPR: N-acetyl-g-glutamyl-phosphate reductase | N-Acetyl-L-glutamate 5-semialdehyde + NADP+ + Phosphate <=> N-Acetyl-L-glutamyl 5-phosphate + H+ + NADPH | cytosol | 1.2.1.38 | WP_039334170.1 | -
ACOTA: Acetylornithine transaminase | N2-Acetyl-L-ornithine + 2-Oxoglutarate <=> N-Acetyl-L-glutamate 5-semialdehyde + L-Glutamate | cytosol | 2.6.1.11 | WP_039332477.1 | -
GLU5K: Glutamate 5-kinase | ATP + L-Glutamate => ADP + L-Glutamate 5-phosphate | cytosol | 2.7.2.11 | WP_039337326.1 | -
G5SD: Glutamate-5-semialdehyde dehydrogenase | L-Glutamate 5-phosphate + H+ + NADPH => L-Glutamate 5-semialdehyde + NADP+ + Phosphate | cytosol | 1.2.1.41 | WP_039337818.1 | -
G5SADs: L-glutamate 5-semialdehyde dehydratase (spontaneous) | L-Glutamate 5-semialdehyde => 1-Pyrroline-5-carboxylate + H+ + H2O | cytosol | - | none (spontaneous) | -
P5CD: 1-pyrroline-5-carboxylate dehydrogenase | 1-Pyrroline-5-carboxylate + 2 H2O + NAD+ => L-Glutamate + H+ + NADH | cytosol | 1.5.1.12 | WP_039334992.1 | -
P5CR: Pyrroline-5-carboxylate reductase | 1-Pyrroline-5-carboxylate + 2 H+ + NADPH => NADP+ + L-Proline | cytosol | 1.5.1.2 | WP_039334115.1 | -
PROD2: Proline dehydrogenase | FAD + L-Proline => 1-Pyrroline-5-carboxylate + FADH2 + H+ | cytosol | 1.5.99.8 | WP_039334992.1 | -
SGSAD: Succinylglutamic semialdehyde dehydrogenase | H2O + NAD+ + N2-Succinyl-L-glutamate 5-semialdehyde => 2 H+ + NADH + N2-Succinyl-L-glutamate | cytosol | 1.2.1.71 | WP_039332690.1 | -
SGDS: Succinylglutamate desuccinylase | H2O + N2-Succinyl-L-glutamate => L-Glutamate + Succinate | cytosol | 3.5.1.96 | - | -
ORNCD: Ornithine cyclodeaminase | Ornithine => Ammonium + L-Proline | cytosol | 4.3.1.12 | WP_039335943.1 | -
ORNDC: Ornithine Decarboxylase | H+ + Ornithine => CO2 + Putrescine | cytosol | 4.1.1.17 | WP_039332027.1 | -
PTRCTA: Putrescine Transaminase | 2-Oxoglutarate + Putrescine => 4-Aminobutanal + L-Glutamate | cytosol | 2.6.1.82 | - | -
ABUTD: Aminobutyraldehyde dehydrogenase | 4-Aminobutanal + H2O + NAD+ => 4-Aminobutanoate + 2 H+ + NADH | cytosol | 1.2.1.3 | WP_039333867.1 or WP_039335174.1 or WP_039336984.1 or WP_052241953.1 | -
SPMS: Spermidine synthase | S-Adenosylmethioninamine + Putrescine => 5-Methylthioadenosine + H+ + Spermidine | cytosol | 2.5.1.16 | WP_039334625.1 | -
MTAN: Methylthioadenosine nucleosidase | 5-Methylthioadenosine + H2O => 5-Methylthio-D-ribose + Adenine | cytosol | 3.2.2.9 | - | -
ORNTA: Ornithine transaminase | 2-Oxoglutarate + Ornithine => L-Glutamate + L-Glutamate 5-semialdehyde | cytosol | 2.6.1.13 | WP_039332477.1 | -
ADMDC: Adenosylmethionine decarboxylase | S-Adenosyl-L-methionine + H+ => S-Adenosylmethioninamine + CO2 | cytosol | 4.1.1.50 | WP_039334622.1 | -
AMPTASEPG: Aminopeptidase (pro-gly) | H2O + L-Prolinylglycine => Glycine + L-Proline | cytosol | - | WP_039332623.1 or WP_039334399.1 or WP_039337242.1 | -
CBPS: Carbamoyl-phosphate synthase (glutamine-hydrolysing) | 2 ATP + L-Glutamine + H2O + Bicarbonate => 2 ADP + Carbamoyl phosphate + L-Glutamate + 2 H+ + Phosphate | cytosol | 6.3.5.5 | WP_039331243.1 or WP_039331247.1 or (WP_039331243.1 and WP_039331247.1) | -
GHBDHx: Gamma-hydroxybutyrate dehydrogenase (NADH) | H+ + NADH + Succinic semialdehyde <=> Gamma-hydroxybutyrate + NAD+ | cytosol | 1.1.1.61 | WP_039334494.1 | -
SSALx: Succinate-semialdehyde dehydrogenase (NAD) | H2O + NAD+ + Succinic semialdehyde => 2 H+ + NADH + Succinate | cytosol | 1.2.1.24 | WP_039333867.1 or WP_039335954.1 | -
SSALy: Succinate-semialdehyde dehydrogenase (NADP) | H2O + NADP+ + Succinic semialdehyde => 2 H+ + NADPH + Succinate | cytosol | 1.2.1.79 | WP_039331795.1 or WP_039333867.1 or WP_039334177.1 or WP_039335954.1 or WP_039336946.1 | -